Phosphatidylethanolamine biosynthesis in Cucurbita moschata

Class: Phospholipid metabolism. Proteins placed by automatic annotation (unreviewed entries).

Sub-pathway: phosphatidylethanolamine from CDP-diacylglycerol
Step 1 of 2: CDP-diacylglycerol--serine O-phosphatidyltransferase (EC 2.7.8.8). Genes: LOC111445439 (A0A6J1FM19), LOC111449822 (A0A6J1G1G9), LOC111458312 (A0A6J1GWY4), LOC111464375 (A0A6J1HIM4)
  a CDP-1,2-diacyl-sn-glycerol + L-serine = a 1,2-diacyl-sn-glycero-3-phospho-L-serine + CMP + H(+) [RHEA:16913]
Step 2 of 2: phosphatidylserine decarboxylase (EC 4.1.1.65). Genes: LOC111459493 (A0A6J1H1G3), LOC111463896 (A0A6J1HGJ7)
  a 1,2-diacyl-sn-glycero-3-phospho-L-serine + H(+) = a 1,2-diacyl-sn-glycero-3-phosphoethanolamine + CO2 [RHEA:20828]

Sub-pathway: phosphatidylethanolamine from ethanolamine
Step 2 of 3: ethanolamine-phosphate cytidylyltransferase (EC 2.7.7.14). Genes: LOC111442987 (A0A6J1F868)
  phosphoethanolamine + CTP + H(+) = CDP-ethanolamine + diphosphate [RHEA:24592]

Not placed at a step:
Other members. Genes: LOC111429649 (A0A6J1E081), LOC111440878 (A0A6J1EZV2)
